Pathway: Toluene degradation - Gluconobacter sphaericus
KEGG pathway gsp00623
Organism: Gluconobacter sphaericus (Prokaryotes > Bacteria > Alphaproteobacteria > Gluconobacter)
Genes are placed on KEGG's reference pathway by orthology. The organism may not use every step.
Class: Metabolism > Xenobiotics biodegradation and metabolism

Reactions:
3-Chloro-2-methyldienelactone => 3-Chloro-2-methylmaleylacetate. 3-Chloro-2-methyldienelactone + H2O <=> 3-Chloro-2-methylmaleylacetate (R09220, EC 3.1.1.45). Catalysed by carboxymethylenebutenolidase: IGS75_10885.
2-Chloro-5-methyl-cis-dienelactone => 2-Chloro-5-methylmaleylacetate. 2-Chloro-5-methyl-cis-dienelactone + H2O <=> 2-Chloro-5-methylmaleylacetate (R09222, EC 3.1.1.45). Catalysed by carboxymethylenebutenolidase: IGS75_10885.
